Organism: Elaeis guineensis
Source: MapMan bin assignment (PLAZA 5.0)

Basal transcription factor (7):
p5.00_sc00086_p0037, p5.00_sc00097_p0054, p5.00_sc00115_p0011, p5.00_sc00126_p0044, p5.00_sc00379_p0012, p5.00_sc02085_p0002, p5.00_sc03084_p0001

Transcription factor (45):
p5.00_sc00004_p0081, p5.00_sc00011_p0142, p5.00_sc00011_p0143, p5.00_sc00020_p0130, p5.00_sc00022_p0042, p5.00_sc00022_p0043, p5.00_sc00023_p0105, p5.00_sc00026_p0034, p5.00_sc00030_p0054, p5.00_sc00030_p0098, p5.00_sc00034_p0170, p5.00_sc00035_p0001, p5.00_sc00035_p0002, p5.00_sc00035_p0003, p5.00_sc00035_p0004, p5.00_sc00035_p0095, p5.00_sc00036_p0019, p5.00_sc00040_p0001, p5.00_sc00040_p0059, p5.00_sc00049_p0051, p5.00_sc00049_p0052, p5.00_sc00054_p0088, p5.00_sc00071_p0019, p5.00_sc00095_p0012, p5.00_sc00123_p0070,
p5.00_sc00131_p0027, p5.00_sc00131_p0028, p5.00_sc00143_p0009, p5.00_sc00145_p0016, p5.00_sc00216_p0002, p5.00_sc00216_p0003, p5.00_sc00217_p0025, p5.00_sc00278_p0003, p5.00_sc00291_p0029, p5.00_sc00291_p0030, p5.00_sc00291_p0031, p5.00_sc00291_p0032, p5.00_sc00291_p0034, p5.00_sc00390_p0007, p5.00_sc00391_p0003, p5.00_sc00774_p0002, p5.00_sc09719_p0001, p5.00_sc12259_p0001, p5.00_sc13011_p0001, p5.00_sc20516_p0001

MapMan bin: RNA biosynthesis > organelle machinery > transcriptional regulation
Identifier: 15.6.2
Parent bin: RNA biosynthesis > organelle machinery
Child terms with annotated genes: RNA biosynthesis > organelle machinery > transcriptional regulation > basal transcription factor (Sigma) (7); RNA biosynthesis > organelle machinery > transcriptional regulation > transcription factor (mTERF) (45)
